Pentose and glucuronate interconversion in Arachidicoccus rhizosphaerae

Class: Carbohydrate metabolism. Proteins placed by automatic annotation (unreviewed entries).

Member: mannonate dehydratase (EC 4.2.1.8). Genes: uxuA (SAMN05192529_11712, A0A1H4AXG0)
  D-mannonate = 2-dehydro-3-deoxy-D-gluconate + H2O [RHEA:20097]
Member: glucuronate isomerase (EC 5.3.1.12). Genes: uxaC (SAMN05192529_11718, A0A1H4AXS9)
  aldehydo-D-galacturonate = keto-D-tagaturonate [RHEA:27702]
  D-glucuronate = D-fructuronate [RHEA:13049]
